DNA Repair

Organism: Rattus norvegicus
Source: Reactome R-RNO-73894; GO: DNA repair (GO:0006281)

Inferred computationally, by protein orthology, from the curated human pathway; names of forms and residue numbers follow that pathway's proteins.

Evidence (PubMed): 10583946, 23175119

Contains the pathways:
- Nucleotide Excision Repair
- DNA Damage Reversal
- DNA Damage Bypass
- DNA Double-Strand Break Repair
- Fanconi Anemia Pathway
- Base Excision Repair
- MMR

Participating genes (sub-pathways included) (288): A0A096MKI6, A0A8I5ZYY0, A0A8I6A2X2, A0A8I6A7P3, A0A8I6AFW8, A0A8I6AGQ8, A3KNA0, Abl1, Abraxas1, Acd, Actg1, Actl6a, Actr5, Actr8, Adprs, Alkbh5, Apbb1, Apex1, Atm, Atr, Atrip, B5DF04, Babam1, Babam2, Bap1, Bard1, Baz1b, Blm, Brca1, Brca2, Brcc3, Brip1, Ccna1, Ccna2, Ccnh, Cdk2, Cdk7, Cetn2, Chd1l, Chek1, Clspn, Cops2, Cops3, Cops4, Cops5, Cops6, Cops7a, Cops7b, Cops8, Cul4b, D3ZXP3, Dclre1a, Dclre1b, Dclre1c, Ddb1, Ddb2, Dna2, Dtl, Eme1, Eme2, Ercc1, Ercc2, Ercc3, Ercc4, Ercc6, Exo1, Eya1, Eya2, Eya3, Eya4, F1LM96, F7FNG5, Faap100, Faap20, Faap24, Fan1, Fanca, Fancb, Fancc, Fancd2, Fance, Fancf, Fancg, Fanci, Fancl, Fancm, Fen1, Fignl1, Firrm, Fto, Gen1, Gps1, Gtf2h1, Gtf2h2, Gtf2h3, Gtf2h5, H2ab2, H2ac1, H2ac10, H2ac18, H2ac4, H2aj, H2az2, H2bc1, H2bc4, H2bcl1, H4c2, Herc2, Hist1h2ai, Hist1h2bq, Hist3h2ba, Hus1, Ino80, Ino80b, Ino80c, Ino80d, Ino80e, Isg15, Isy1, Kat5, Kdm4a, Kdm4b, Kpna2, Lig1, Lig3, Lig4, M0RBH0, M0RBQ5, Mad2l2, Mapk8, Mbd4, Mcrs1, Mlh1, Mnat1, Mpg, Mre11, Msh2, Msh6, Mus81, Mutyh, Nbn, Neil2, Neil3, Nfrkb, Nhej1, Nploc4, Nsd2, Nthl1, Ogg1, Palb2, Parg, Parp1, Parp2, Paxip1, Pclaf, Pcna, Pias1, Pias3, Pias4, Pms2, Pnkp, Polb, Pold1, Pold2, Pold3, Pold4, Pole, Pole2, Pole3, Pole4, Polh, Poli, Polk, Poll, Polm, Poln, Polq, Polr2a, Polr2b, Polr2c, Polr2e, Polr2f, Polr2g, Polr2h, Polr2i, Polr2j, Pot1, Ppie, Ppp4c, Ppp4r2, Ppp5c, Prkdc, Prpf19, Q4FZY2, Q4KLM0, Q5EB98, Q5XIB8, Q5XIE4, Q9R019, Rad1, Rad17, Rad18, Rad23a, Rad23b, Rad50, Rad51ap1, Rad51b, Rad51c, Rad52, Rad9a, Rad9b, Rbbp8, Rbx1, Rev1, Rev3l, Rfc1, Rfc2, Rfc3, Rfc4, Rfc5, Rhno1, Rif1, Rmi1, Rmi2, Rnf111, Rnf168, Rnf8, Rpa1, Rpa2, Rpa3, Rps27a, Ruvbl1, Slx1b, Slx4, Smarca5, Smug1, Spidr, Sprtn, Sumo1, Sumo2, Sumo3, Tcea1, Tdg, Tdp1, Tdp2, Terf2, Terf2ip, Tfpt, Timeless, Top3a, Topbp1, Tp53, Tp53bp1, Trim25, Uba52, Uba7, Ubb, Ubc, Ube2b, Ube2i, Ube2l6, Ube2n, Ube2t, Ube2v2, Ubxn1, Ufd1, Uimc1, Ung, Usp1, Usp10, Usp43, Usp45, Usp7, Uvssa, Vcp, Wdr48, Wrn, Xab2, Xpa, Xpc, Xrcc1, Xrcc2, Xrcc3, Xrcc4, Xrcc5, Xrcc6, Yy1, Zfp830